Organism: Eudromia elegans. Proteins placed by automatic annotation (unreviewed entries).

Member. Genes: Acot11 (EUDELE_R10153, A0A7K7UQS9), Acot12 (EUDELE_R00539, A0A7K7USC7)
  butanoyl-CoA + H2O = butanoate + CoA + H(+) [RHEA:40111]
Other members. Genes: Tmem189 (EUDELE_R08385, A0A7K7V0U1)

Pathway: fatty acid metabolism (lipid metabolism) in Eudromia elegans.
